Organism: Aquilegia oxysepala
Source: MapMan bin assignment (PLAZA 5.0)

Genes assigned to this bin (2):
- Aqoxy2G02792
- Aqoxy7G00123

MapMan bin: Lipid metabolism > lipid degradation > phospholipase activities > phospholipase A1 activities > phosphatidylglycerol lipase (PLIP1)
Identifier: 5.7.2.1.3
Parent bin: Lipid metabolism > lipid degradation > phospholipase activities > phospholipase A1 activities
